Triacylglycerol biosynthesis in Streptomyces populi

Class: Glycerolipid metabolism. Proteins placed by automatic annotation (unreviewed entries).

Member: diacylglycerol O-acyltransferase (EC 2.3.1.20). Genes: CW362_02520 (A0A2I0SX80)
  an acyl-CoA + a 1,2-diacyl-sn-glycerol = a triacyl-sn-glycerol + CoA [RHEA:10868]
